Pathway: Toluene degradation - Stutzerimonas degradans
KEGG pathway sdeg00623
Organism: Stutzerimonas degradans (Prokaryotes > Bacteria > other Gammaproteobacteria > Stutzerimonas)
Genes are placed on KEGG's reference pathway by orthology. The organism may not use every step.
Class: Metabolism > Xenobiotics biodegradation and metabolism

## Reactions
- 4-Methylcatechol => 3-Methyl-cis,cis-hexadienedioate. 4-Methylcatechol + Oxygen <=> 3-Methyl-cis,cis-hexadienedioate (R05299, EC 1.13.11.1). Catalysed by catechol 1,2-dioxygenase: catA (GOM96_16710).
- 3-Methyl-cis,cis-hexadienedioate => 4-Methylmuconolactone. 4-Methylmuconolactone <=> 3-Methyl-cis,cis-hexadienedioate (R05300, EC 5.5.1.1). Catalysed by muconate cycloisomerase: GOM96_16700.
- 3-Methyl-cis,cis-hexadienedioate <=> 3-Methylmuconolactone (R09229, EC 5.5.1.1). Catalysed by muconate cycloisomerase: GOM96_16700.
